Organism: Psychrobacillus glaciei. Proteins placed by automatic annotation (unreviewed entries).

Sub-pathway: L-seryl-tRNA(Sec) from L-serine and tRNA(Sec)
Step 1 of 1: serine--tRNA ligase (EC 6.1.1.11). Genes: serS (PB01_00085, A0A5J6SIF7)
  tRNA(Ser) + L-serine + ATP = L-seryl-tRNA(Ser) + AMP + diphosphate + H(+) [RHEA:12292]
  tRNA(Sec) + L-serine + ATP = L-seryl-tRNA(Sec) + AMP + diphosphate + H(+) [RHEA:42580]

Pathway: selenocysteinyl-tRNA(Sec) biosynthesis (aminoacyl-trna biosynthesis) in Psychrobacillus glaciei.
